Degradation of flavonoids - Micromonospora cathayae
KEGG pathway mcay00946
Organism: Micromonospora cathayae (Prokaryotes > Bacteria > Actinomycetota > Micromonospora)
The steps and any description are KEGG's general ones. This genome's genes are matched to them by orthology.
Only part of this genome's gene assignments is listed here.
Class: Metabolism > Biosynthesis of other secondary metabolites

## Reactions
  Daidzin => Daidzein. Daidzin + H2O <=> Daidzein + beta-D-Glucose (R13051, EC 3.2.1.21). Catalysed by beta-glucosidase: PVK37_21050, PVK37_23195; beta-glucosidase: PVK37_15320.
  Genistin => Genistein. Genistin + H2O <=> Genistein + beta-D-Glucose (R13052, EC 3.2.1.21). Catalysed by beta-glucosidase: PVK37_21050, PVK37_23195; beta-glucosidase: PVK37_15320.
  Isoquercitrin => Quercetin. Isoquercitrin + H2O <=> Quercetin + beta-D-Glucose (R13065, EC 3.2.1.21). Catalysed by beta-glucosidase: PVK37_21050, PVK37_23195; beta-glucosidase: PVK37_15320.
  Naringenin 7-O-beta-D-glucoside => Naringenin. Naringenin 7-O-beta-D-glucoside + H2O <=> Naringenin + beta-D-Glucose (R13081, EC 3.2.1.21). Catalysed by beta-glucosidase: PVK37_21050, PVK37_23195; beta-glucosidase: PVK37_15320.
